Pathway: Taurine and hypotaurine metabolism - Caballeronia cordobensis
KEGG pathway bue00430
Organism: Caballeronia cordobensis (Prokaryotes > Bacteria > Betaproteobacteria > Caballeronia)
Derived from the reference map by orthology, which does not show that the pathway is active here.
Class: Metabolism > Metabolism of other amino acids

[Phosphate acetyltransferase-acetate kinase pathway, acetyl-CoA => acetate (module M00579, complete in this genome)]
1) Acetyl-CoA <=> Acetyl phosphate. Acetyl-CoA + Orthophosphate <=> CoA + Acetyl phosphate (R00230, EC 2.3.1.8). Catalysed by phosphate acetyltransferase: BRPE67_CCDS00490, BRPE67_DCDS04530.
2) Acetyl phosphate <=> Acetate. ATP + Acetate <=> ADP + Acetyl phosphate (R00315, EC 2.7.2.1). Catalysed by acetate kinase: ackA (BRPE67_DCDS04540).

[Further reactions]
- L-Cysteate => Taurine. L-Cysteate <=> Taurine + CO2 (R01682, EC 4.1.1.15). Catalysed by glutamate decarboxylase: BRPE67_BCDS04310.
- Sulfoacetaldehyde => Acetyl phosphate + Sulfite. Sulfoacetaldehyde + Orthophosphate <=> Acetyl phosphate + Sulfite (R05651, EC 2.3.3.15). Catalysed by sulfoacetaldehyde acetyltransferase: BRPE67_CCDS00500.
- Sulfoacetate => Sulfoacetyl-CoA. Sulfoacetate + CoA + ATP <=> Sulfoacetyl-CoA + AMP + Diphosphate (R13030, EC 6.2.1.-). Catalysed by sulfoacetate-CoA ligase: BRPE67_CCDS00600.
- Sulfoacetyl-CoA => Sulfoacetaldehyde. Sulfoacetaldehyde + CoA + NADP+ <=> Sulfoacetyl-CoA + NADPH + H+ (R09557, EC 1.2.1.81). Catalysed by sulfoacetaldehyde dehydrogenase: BRPE67_CCDS00590.
- L-Glutamate => 2-Oxoglutarate. L-Glutamate + NAD+ + H2O <=> 2-Oxoglutarate + Ammonia + NADH + H+ (R00243, EC 1.4.1.2). Catalysed by glutamate dehydrogenase: BRPE67_BCDS12580.
- Taurine => Sulfoacetaldehyde. Taurine + H2O + 2 Ferricytochrome c <=> Sulfoacetaldehyde + Ammonia + 2 Ferrocytochrome c + 2 H+ (R01685, EC 1.4.2.-). Catalysed by taurine dehydrogenase small subunit: BRPE67_CCDS00560; taurine dehydrogenase large subunit: BRPE67_CCDS00550.
- Taurine => 5-L-Glutamyl-taurine. (5-L-Glutamyl)-peptide + Taurine <=> Peptide + 5-L-Glutamyl-taurine (R01687, EC 2.3.2.2). Catalysed by gamma-glutamyltranspeptidase / glutathione hydrolase: BRPE67_CCDS09970, BRPE67_DCDS02600, BRPE67_BCDS07120, BRPE67_ACDS04080.
- 3-Sulfino-L-alanine => Hypotaurine. 3-Sulfino-L-alanine <=> Hypotaurine + CO2 (R02466, EC 4.1.1.15). Catalysed by glutamate decarboxylase: BRPE67_BCDS04310.

[Compounds on the reference map, across all species]
Pyruvate; Acetyl-CoA; L-Glutamate; 2-Oxoglutarate; Acetate; L-Alanine; Acetaldehyde; Sulfite; L-Cysteine; Acetyl phosphate; Taurine; L-Cysteate; Hypotaurine; Sulfoacetaldehyde; 3-Sulfino-L-alanine; Cysteamine; Taurocyamine; N-Phosphotaurocyamine; Taurocholate; 2-Hydroxyethanesulfonate; 5-L-Glutamyl-taurine; Aminoacetaldehyde; Sulfoacetate; Sulfoacetyl-CoA

[Modules complete in this genome]
- Phosphate acetyltransferase-acetate kinase pathway, acetyl-CoA => acetate (M00579)

[Related pathways]
- Cysteine and methionine metabolism; Cyanoamino acid metabolism; Glutathione metabolism; Pyruvate metabolism; Sulfur metabolism
